Organism: Nocardioides zhouii. Proteins placed by automatic annotation (unreviewed entries).

Sub-pathway: 1-deoxy-D-xylulose 5-phosphate from D-glyceraldehyde 3-phosphate and pyruvate
Step 1 of 1: 1-deoxy-D-xylulose-5-phosphate synthase (EC 2.2.1.7). Genes: dxs (EUA94_19910, A0A4Q2SI83)
  D-glyceraldehyde 3-phosphate + pyruvate + H(+) = 1-deoxy-D-xylulose 5-phosphate + CO2 [RHEA:12605]

Pathway: 1-deoxy-D-xylulose 5-phosphate biosynthesis (metabolic intermediate biosynthesis) in Nocardioides zhouii.
